Dimethylallyl diphosphate biosynthesis in Porphyromonas cangingivalis

Class: Isoprenoid biosynthesis. Proteins placed by automatic annotation (unreviewed entries).

Sub-pathway: dimethylallyl diphosphate from (2E)-4-hydroxy-3-methylbutenyl diphosphate
Step 1 of 1: 4-hydroxy-3-methylbut-2-enyl diphosphate reductase (EC 1.17.7.4). Genes: ispH (HQ35_02480, A0A0A2EU80)
  dimethylallyl diphosphate + 2 oxidized [2Fe-2S]-[ferredoxin] + H2O = (2E)-4-hydroxy-3-methylbut-2-enyl diphosphate + 2 reduced [2Fe-2S]-[ferredoxin] + 2 H(+) [RHEA:24825]
  isopentenyl diphosphate + 2 oxidized [2Fe-2S]-[ferredoxin] + H2O = (2E)-4-hydroxy-3-methylbut-2-enyl diphosphate + 2 reduced [2Fe-2S]-[ferredoxin] + 2 H(+) [RHEA:24488]
